Pathway: Plant hormone signal transduction - Mercurialis annua (annual mercury)
KEGG pathway mean04075
Organism: Mercurialis annua (annual mercury) (Eukaryotes > Plants > Eudicots > Spurge family)
Derived from the reference map by orthology, which does not show that the pathway is active here.
Only part of this genome's gene assignments is listed here.
Class: Environmental Information Processing > Signal transduction

[Interactions and regulation (reference wiring, genes placed by orthology)]
Indole-3-acetate is linked to 126686942 [TIR1]/126680852 [AFB2_3] and the complex of 126677351 [TMK] group (126677351 [TMK], 126677383 [TMK], 126680768 [TMK], 126686890 [TMK]) + 126686086 [ABP] (relation type not given).
126686942 [TIR1]/126680852 [AFB2_3] inhibits 126655387 [IAA]/126674287 [IAA] by ubiquitination.
126655387 [IAA]/126674287 [IAA] dissociates from 126664263 [ARF] group (126664263 [ARF], 126667175 [ARF], 126676140 [ARF], 126677014 [ARF], 126678790 [ARF], 126686047 [ARF], 126686939 [ARF]).
126664263 [ARF] group induces expression of 126655387 [IAA]/126674287 [IAA], 126656066 [GH3] group (126656066 [GH3], 126657618 [GH3], 126660163 [GH3], 126661115 [GH3], 130014498 [GH3]) and 126669849 [SAUR] group (126669849 [SAUR], 126675030 [SAUR], 126677321 [SAUR], 126681550 [SAUR], 126681553 [SAUR], 126681557 [SAUR], 126682236 [SAUR], 126687421 [SAUR]).
126677351 [TMK] group activates 126653658 [PMA1] group (126653658 [PMA1], 126663278 [PMA1], 126668041 [PMA1], 126670136 [PMA1], 126675230 [PMA1], 126678057 [PMA1], 126682463 [PMA1], 126682623 [PMA1]), 126655387 [IAA]/126674287 [IAA] and 126660992 [MKK4_5] by phosphorylation.
126677351 [TMK] group inhibits 126656453 [TAA1]/126673310 [TAA1] and 126653947 [PP2C] group (126653947 [PP2C], 126661318 [PP2C], 126667768 [PP2C], 126668940 [PP2C], 126669448 [PP2C], 126671954 [PP2C], 126674551 [PP2C], 126677187 [PP2C], 126680516 [PP2C]) by phosphorylation.
126660992 [MKK4_5] activates 126664569 [MPK3]/126688032 [MPK6] by phosphorylation.
Zeatin/N6-(Delta2-Isopentenyl)-adenine/Dihydrozeatin is linked to 126654542 [AHK2_3_4]/126654929 [AHK2_3_4]/126681233 [AHK2_3_4] (relation type not given).
126654542 [AHK2_3_4]/126654929 [AHK2_3_4]/126681233 [AHK2_3_4] activates 126666621 [AHP]/126671413 [AHP]/126672340 [AHP] by phosphorylation.
126666621 [AHP]/126671413 [AHP]/126672340 [AHP] activates 126653833 [ARR-B] group (126653833 [ARR-B], 126655934 [ARR-B], 126680952 [ARR-B], 126685732 [ARR-B]) by phosphorylation.
126653833 [ARR-B] group induces expression of 126669246 [ARR-A] group (126669246 [ARR-A], 126669585 [ARR-A], 126673343 [ARR-A], 126680278 [ARR-A]).
126666679 [GID2] inhibits 126664489 [DELLA]/126677478 [DELLA]/130014739 [DELLA] by ubiquitination.
126664489 [DELLA]/126677478 [DELLA]/130014739 [DELLA] dissociates from 126671502 [PIF3].
Abscisate is linked to 126667018 [PYL]/126679881 [PYL] (relation type not given).
126667018 [PYL]/126679881 [PYL] inhibits 126653947 [PP2C] group.
126653947 [PP2C] group inhibits 126655304 [SNRK2] group (126655304 [SNRK2], 126655358 [SNRK2], 126655791 [SNRK2], 126660391 [SNRK2], 126665819 [SNRK2], 126674824 [SNRK2], 126679990 [SNRK2]) by dephosphorylation.
126655304 [SNRK2] group activates 126661097 [ABF]/126673764 [ABF]/126677624 [ABF].
Ethylene is linked to 126687199 [ETR] (relation type not given).
126687199 [ETR] activates 126660817 [CTR1]/126677007 [CTR1].
126660817 [CTR1]/126677007 [CTR1] indirectly inhibits 126660992 [MKK4_5].
126660992 [MKK4_5] activates 126688032 [MPK6] by phosphorylation.
126688032 [MPK6] indirectly activates 126679312 [EIN2].
Brassinolide is linked to 126655203 [BRI1] (relation type not given).
The complex of 126655203 [BRI1] + 126680983 [BAK1] activates 126654117 [BSK] group (126654117 [BSK], 126656925 [BSK], 126677185 [BSK], 126680621 [BSK], 126688049 [BSK]) by phosphorylation.
The complex of 126655203 [BRI1] + 126680983 [BAK1] dissociates from 126664404 [BKI1].
(-)-Jasmonoyl-L-isoleucine is linked to 126660394 [COI-1] (relation type not given).
126660394 [COI-1] inhibits 126666713 [JAZ] by ubiquitination.
126666713 [JAZ] dissociates from 126681072 [MYC2].
126655964 [TGA]/126665539 [TGA]/126675352 [TGA] induces expression of 126660208 [PR1] group (126660208 [PR1], 126660990 [PR1], 126661222 [PR1], 130014920 [PR1]).
126660464 [PSKR1]/126669217 [PSKR2] activates 126653502 [CPK] group (126653502 [CPK], 126654723 [CPK], 126655475 [CPK], 126655974 [CPK], 126660475 [CPK], 126660556 [CPK], 126661016 [CPK], 126664723 [CPK], 126669059 [CPK], 126671724 [CPK], 126673676 [CPK], 126673707 [CPK], 126676816 [CPK], 126677044 [CPK], 126677158 [CPK], 126677451 [CPK], 126677585 [CPK], 126677620 [CPK], 126679408 [CPK], 126679450 [CPK], 126681262 [CPK], 126686944 [CPK], 126687024 [CPK], 126687105 [CPK]).
126660464 [PSKR1]/126669217 [PSKR2] activates 126667022 [CNGC17] via 3',5'-Cyclic GMP.
126653502 [CPK] group activates 126667591 [glnA]/126677338 [glnA]/126680061 [glnA] by phosphorylation.
126667022 [CNGC17] is linked to Potassium cation (relation type not given).
126667022 [CNGC17] activates 126669122 [CALM] via Calcium cation.
126669122 [CALM] activates 126654914 [YUCCA] group (126654914 [YUCCA], 126659547 [YUCCA], 126659720 [YUCCA], 126665972 [YUCCA], 126666880 [YUCCA], 126667019 [YUCCA], 126675629 [YUCCA], 126678244 [YUCCA], 126686196 [YUCCA], 126686487 [YUCCA]).
The complex of 126660464 [PSKR1]/126669217 [PSKR2] + 126680983 [BAK1] binds 126653658 [PMA1] group.
126653658 [PMA1] group is linked to H+ (relation type not given).

[Genes]
126677351: receptor protein kinase TMK1-like [K00924; EC 2.7.11.1]
126677383: receptor protein kinase TMK1 [K00924; EC 2.7.11.1]
126680768: receptor protein kinase TMK1-like [K00924; EC 2.7.11.1]
126686890: receptor-like kinase TMK4 [K00924; EC 2.7.11.1]
126653658: plasma membrane ATPase 1 [K01535; EC 7.1.2.1]
126663278: ATPase 8, plasma membrane-type [K01535; EC 7.1.2.1]
126668041: plasma membrane ATPase 4 isoform X1 [K01535; EC 7.1.2.1]
126670136: plasma membrane ATPase 4-like isoform X1 [K01535; EC 7.1.2.1]
126675230: ATPase 4, plasma membrane-type [K01535; EC 7.1.2.1]
126678057: ATPase 11, plasma membrane-type-like [K01535; EC 7.1.2.1]
126682463: ATPase 9, plasma membrane-type [K01535; EC 7.1.2.1]
126682623: ATPase 10, plasma membrane-type-like isoform X1 [K01535; EC 7.1.2.1]
126667591: glutamine synthetase leaf isozyme, chloroplastic [K01915; EC 6.3.1.2]
126677338: glutamine synthetase cytosolic isozyme [K01915; EC 6.3.1.2]
126680061: glutamine synthetase nodule isozyme-like [K01915; EC 6.3.1.2]
126669122: calcium-binding protein CP1 [K02183]
126654914: probable indole-3-pyruvate monooxygenase YUCCA8 [K11816; EC 1.14.13.168]
126659547: probable indole-3-pyruvate monooxygenase YUCCA10 [K11816; EC 1.14.13.168]
126659720: probable indole-3-pyruvate monooxygenase YUCCA4 [K11816; EC 1.14.13.168]
126665972: indole-3-pyruvate monooxygenase YUCCA6 [K11816; EC 1.14.13.168]
126666880: indole-3-pyruvate monooxygenase YUCCA2 [K11816; EC 1.14.13.168]
126667019: probable indole-3-pyruvate monooxygenase YUCCA3 [K11816; EC 1.14.13.168]
126675629: probable indole-3-pyruvate monooxygenase YUCCA11 [K11816; EC 1.14.13.168]
126678244: probable indole-3-pyruvate monooxygenase YUCCA11 [K11816; EC 1.14.13.168]
126686196: probable indole-3-pyruvate monooxygenase YUCCA10 [K11816; EC 1.14.13.168]
126686487: probable indole-3-pyruvate monooxygenase YUCCA10 [K11816; EC 1.14.13.168]
126671502: phytochrome-interacting factor 3 [K12126]
126653502: CDPK-related kinase 6 [K13412; EC 2.7.11.1]
126654723: CDPK-related kinase 5 [K13412; EC 2.7.11.1]
126655475: calcium-dependent protein kinase 29 [K13412; EC 2.7.11.1]
126655974: LOW QUALITY PROTEIN: calcium-dependent protein kinase SK5-like [K13412; EC 2.7.11.1]
126660475: calcium-dependent protein kinase 11 [K13412; EC 2.7.11.1]
126660556: calcium-dependent protein kinase 1-like [K13412; EC 2.7.11.1]
126661016: calcium-dependent protein kinase 13 [K13412; EC 2.7.11.1]
126664723: calcium-dependent protein kinase 19-like [K13412; EC 2.7.11.1]
126669059: calcium-dependent protein kinase 33 [K13412; EC 2.7.11.1]
126671724: calcium-dependent protein kinase 10-like [K13412; EC 2.7.11.1]
126673676: calcium-dependent protein kinase 8-like [K13412; EC 2.7.11.1]
126673707: calcium and calcium\/calmodulin-dependent serine\/threonine-protein kinase-like [K13412; EC 2.7.11.1]
126676816: CDPK-related kinase 1-like [K13412; EC 2.7.11.1]
126677044: calcium-dependent protein kinase 26 [K13412; EC 2.7.11.1]
126677158: calcium-dependent protein kinase 26-like [K13412; EC 2.7.11.1]
126677451: calcium-dependent protein kinase 28-like [K13412; EC 2.7.11.1]
126677585: calcium-dependent protein kinase 20-like [K13412; EC 2.7.11.1]
126677620: calcium-dependent protein kinase 32-like [K13412; EC 2.7.11.1]
126679408: calcium-dependent protein kinase 1-like isoform X1 [K13412; EC 2.7.11.1]
126679450: calcium-dependent protein kinase 27-like [K13412; EC 2.7.11.1]
126681262: CDPK-related kinase 5-like isoform X1 [K13412; EC 2.7.11.1]
126686944: calcium-dependent protein kinase 17-like [K13412; EC 2.7.11.1]
126687024: CDPK-related kinase 3 [K13412; EC 2.7.11.1]
126687105: calcium-dependent protein kinase 24-like [K13412; EC 2.7.11.1]
126660992: mitogen-activated protein kinase kinase 5-like [K13413; EC 2.7.12.2]
126655203: protein BRASSINOSTEROID INSENSITIVE 1 [K13415; EC 2.7.10.1, 2.7.11.1]
126680983: BRASSINOSTEROID INSENSITIVE 1-associated receptor kinase 1-like [K13416; EC 2.7.10.1, 2.7.11.1]
126681072: transcription factor MYC2 [K13422]
126660208: basic form of pathogenesis-related protein 1-like [K13449]
126660990: basic form of pathogenesis-related protein 1-like [K13449]
126661222: pathogenesis-related protein 1-like [K13449]
130014920: pathogenesis-related protein 1B-like [K13449]
126660394: coronatine-insensitive protein 1 [K13463]
126666713: protein TIFY 6B isoform X1 [K13464]
126655964: transcription factor TGA1 isoform X1 [K14431]
126665539: transcription factor TGA9 isoform X1 [K14431]
126675352: transcription factor TGA2.2 isoform X1 [K14431]
126661097: ABSCISIC ACID-INSENSITIVE 5-like protein 2 [K14432]
126673764: protein FD-like isoform X1 [K14432]
126677624: protein ABSCISIC ACID-INSENSITIVE 5 isoform X1 [K14432]
126655387: auxin-responsive protein IAA9-like [K14484]
126674287: auxin-responsive protein IAA32-like isoform X1 [K14484]
126686942: protein TRANSPORT INHIBITOR RESPONSE 1-like [K14485]
126664263: auxin response factor 18 [K14486]
126667175: auxin response factor 19-like [K14486]
126676140: auxin response factor 9 [K14486]
126677014: auxin response factor 8 [K14486]
126678790: auxin response factor 18-like [K14486]
126686047: auxin response factor 17 [K14486]
126686939: auxin response factor 18-like [K14486]
126656066: probable indole-3-acetic acid-amido synthetase GH3.1 [K14487]
126657618: probable indole-3-acetic acid-amido synthetase GH3.1 [K14487]
126660163: probable indole-3-acetic acid-amido synthetase GH3.1 [K14487]
126661115: probable indole-3-acetic acid-amido synthetase GH3.1 [K14487]
130014498: probable indole-3-acetic acid-amido synthetase GH3.1 [K14487]
126669849: protein SMALL AUXIN UP-REGULATED RNA 16-like [K14488]
126675030: auxin-responsive protein SAUR72-like [K14488]
126677321: auxin-responsive protein SAUR50-like [K14488]
126681550: auxin-responsive protein SAUR21-like [K14488]
126681553: auxin-responsive protein SAUR21-like [K14488]
126681557: auxin-responsive protein SAUR21-like [K14488]
126682236: auxin-responsive protein SAUR21-like [K14488]
126687421: auxin-induced protein 6B [K14488]
126654542: histidine kinase 3 [K14489; EC 2.7.13.3]
126654929: histidine kinase 2 [K14489; EC 2.7.13.3]
126681233: histidine kinase 4 isoform X1 [K14489; EC 2.7.13.3]
126666621: pseudo histidine-containing phosphotransfer protein 2-like [K14490]
126671413: histidine-containing phosphotransfer protein 1-like [K14490]
126672340: histidine-containing phosphotransfer protein 1-like [K14490]
126653833: two-component response regulator ARR14-like isoform X1 [K14491]
126655934: two-component response regulator ARR11 [K14491]
126680952: two-component response regulator ARR12 isoform X1 [K14491]
126685732: two-component response regulator ARR14-like [K14491]
126669246: two-component response regulator ORR3-like [K14492]
126669585: two-component response regulator ORR4-like [K14492]
126673343: two-component response regulator ORR9-like [K14492]
126680278: two-component response regulator ARR9-like [K14492]
126664489: protein SLENDER RICE1-LIKE 1-like [K14494]
126677478: DELLA protein GAI [K14494]
130014739: DELLA protein GAIP-B-like [K14494]
126666679: F-box protein GID2 [K14495]
126667018: abscisic acid receptor PYL2 [K14496]
126679881: abscisic acid receptor PYR1 [K14496]
126653947: probable protein phosphatase 2C 78 isoform X1 [K14497; EC 3.1.3.16]
126661318: protein phosphatase 2C 37-like [K14497; EC 3.1.3.16]
126667768: protein phosphatase 2C 50-like isoform X1 [K14497; EC 3.1.3.16]
126668940: protein phosphatase 2C 77-like isoform X1 [K14497; EC 3.1.3.16]
126669448: protein phosphatase 2C 56-like [K14497; EC 3.1.3.16]
126671954: probable protein phosphatase 2C 8 [K14497; EC 3.1.3.16]
126674551: probable protein phosphatase 2C 75 [K14497; EC 3.1.3.16]
126677187: protein phosphatase 2C 51-like [K14497; EC 3.1.3.16]
126680516: protein phosphatase 2C 16 isoform X1 [K14497; EC 3.1.3.16]
126655304: serine\/threonine-protein kinase SAPK1 [K14498; EC 2.7.11.1]
126655358: serine\/threonine-protein kinase SAPK7-like [K14498; EC 2.7.11.1]
126655791: serine\/threonine-protein kinase SRK2I [K14498; EC 2.7.11.1]
126660391: serine\/threonine-protein kinase SRK2A [K14498; EC 2.7.11.1]
126665819: serine\/threonine-protein kinase SAPK2 [K14498; EC 2.7.11.1]
126674824: serine\/threonine-protein kinase SAPK3-like [K14498; EC 2.7.11.1]
126679990: serine\/threonine-protein kinase SRK2E isoform X1 [K14498; EC 2.7.11.1]
126664404: BRI1 kinase inhibitor 1 [K14499]
126654117: serine\/threonine-protein kinase BSK3 [K14500; EC 2.7.11.1]
126656925: serine\/threonine-protein kinase BSK1 isoform X1 [K14500; EC 2.7.11.1]
126677185: serine\/threonine-protein kinase BSK7-like [K14500; EC 2.7.11.1]
126680621: serine\/threonine-protein kinase BSK1 [K14500; EC 2.7.11.1]
126688049: serine\/threonine-protein kinase BSK2 [K14500; EC 2.7.11.1]
126671897: shaggy-related protein kinase eta [K14502; EC 2.7.11.1]
126667176: probable xyloglucan endotransglucosylase\/hydrolase protein 23 [K14504; EC 2.4.1.207]
126667833: probable xyloglucan endotransglucosylase\/hydrolase protein 23 [K14504; EC 2.4.1.207]
126667834: probable xyloglucan endotransglucosylase\/hydrolase protein 23 [K14504; EC 2.4.1.207]
126670477: probable xyloglucan endotransglucosylase\/hydrolase protein 25 [K14504; EC 2.4.1.207]
126670478: xyloglucan endotransglucosylase protein 7-like [K14504; EC 2.4.1.207]
126670580: probable xyloglucan endotransglucosylase\/hydrolase protein 23 [K14504; EC 2.4.1.207]
130014472: probable xyloglucan endotransglucosylase\/hydrolase protein 23 [K14504; EC 2.4.1.207]
126657531: cyclin-D3-3 isoform X1 [K14505]
126687289: jasmonoyl--L-amino acid synthetase JAR4 [K14506; EC 6.3.2.52]
126687199: ethylene response sensor 1 [K14509; EC 2.7.13.-]
126660817: serine\/threonine-protein kinase CTR1-like [K14510; EC 2.7.11.1]
126677007: serine\/threonine-protein kinase CTR1 [K14510; EC 2.7.11.1]
126688032: mitogen-activated protein kinase homolog MMK1 [K14512; EC 2.7.11.24]
126679312: ethylene-insensitive protein 2 [K14513]
126669542: ethylene-response factor C3-like [K14516]
126674604: ethylene-response factor C3-like [K14516]
126656453: L-tryptophan--pyruvate aminotransferase 1-like [K16903; EC 2.6.1.99]
126673310: tryptophan aminotransferase-related protein 2 isoform X1 [K16903; EC 2.6.1.99]
126664569: mitogen-activated protein kinase 3 [K20536; EC 2.7.11.24]
126686086: auxin-binding protein [K27415]
126660464: phytosulfokine receptor 1 [K27625; EC 2.7.11.1, 4.6.1.2]
126669217: phytosulfokine receptor 2 [K27626; EC 2.7.11.1]
126661251: U-box domain-containing protein 14 [K27628; EC 2.3.2.27]
126663720: U-box domain-containing protein 13 [K27628; EC 2.3.2.27]
126667022: cyclic nucleotide gated channel 17 [K27629]
126680852: protein auxin signaling F-box 2/3 [K27740]
